Organism: Gilliamella apicola wkB1, genome GCF_000599985.1 (Gammaproteobacteria); 9 of 9 orthologous groups of one pathway present.

- LpxA, Acyl-[acyl carrier protein]--UDP-N-acetylglucosamine O-acyltransferase (COG1043; EC 2.3.1.129): GAPWK_RS13785 (WP_025316799.1, 259 aa)
- LpxC, UDP-3-O-acyl-N-acetylglucosamine deacetylase (COG0774; EC 3.5.1.108): GAPWK_RS02550 (WP_025314729.1, 304 aa)
- LpxD, UDP-3-O-[3-hydroxymyristoyl] glucosamine N-acyltransferase (COG1044; EC 2.3.1.191): GAPWK_RS11675 (WP_025316405.1, 342 aa)
- LpxB, Lipid A disaccharide synthetase (COG0763; EC 2.4.1.182): GAPWK_RS13790 (WP_025316800.1, 380 aa)
- LpxK, Tetraacyldisaccharide-1-P 4'-kinase (Lipid A 4'-kinase) (COG1663; EC 2.7.1.130): GAPWK_RS04680 (WP_025315115.1, 335 aa)
- KdsA, 3-deoxy-D-manno-octulosonic acid (KDO) 8-phosphate synthase (COG2877; EC 2.5.1.55): GAPWK_RS04880 (WP_238551146.1, 285 aa)
- KdsB, CMP-2-keto-3-deoxyoctulosonic acid synthetase (COG1212; EC 2.7.7.38): GAPWK_RS04690 (WP_025315117.1, 254 aa)
- KdtA, 3-deoxy-D-manno-octulosonic-acid transferase (COG1519; EC 2.4.99.12;EC 2.4.99.13): GAPWK_RS12360 (WP_025316530.1, 423 aa), GAPWK_RS13880 (WP_080692519.1, 423 aa)
- LpxP, Palmitoleoyl-ACP: Kdo2-lipid-IV acyltransferase (COG1560; EC 2.3.1.242): GAPWK_RS01425 (WP_025314515.1, 316 aa)

Pathway or system: Lipid A biosynthesis.
